L-phenylalanine biosynthesis in Oceanobacillus bengalensis

Class: Amino-acid biosynthesis. Proteins placed by automatic annotation (unreviewed entries).

Sub-pathway: phenylpyruvate from prephenate
Step 1 of 1: prephenate dehydratase (EC 4.2.1.51). Genes: pheA (D8M05_03315, A0A494Z5W3)
  prephenate + H(+) = 3-phenylpyruvate + CO2 + H2O [RHEA:21648]
